Organism: Avicennia marina
Source: MapMan bin assignment (PLAZA 5.0)

Genes assigned to this bin (4):
MSTRG.8767, MSTRG.17233, MSTRG.28275, MSTRG.20914

MapMan bin: RNA processing > pre-mRNA splicing > spliceosome-associated non-snRNP factor activities > splicing factor (RS31/40/41)
Identifier: 16.2.6.3
Parent bin: RNA processing > pre-mRNA splicing > spliceosome-associated non-snRNP factor activities
